A KEGG organism pathway
Organism: Dietzia lutea (Prokaryotes > Bacteria > Actinomycetota > Dietzia)
Derived from the reference map by orthology, which does not show that the pathway is active here.

[Reactions]
- 2-Hydroxy-2,4-pentadienoate => 4-Hydroxy-2-oxopentanoate. 2-Hydroxy-2,4-pentadienoate + H2O <=> 4-Hydroxy-2-oxopentanoate (R02601, EC 4.2.1.80). Catalysed by 2-keto-4-pentenoate hydratase: A6035_03380.
- 4-Hydroxy-2-oxopentanoate => Pyruvate + Acetaldehyde. Acetaldehyde + Pyruvate <=> 4-Hydroxy-2-oxopentanoate (R00750, EC 4.1.3.39). Catalysed by 4-hydroxy 2-oxovalerate aldolase: A6035_03400.
- Acetaldehyde => Acetyl-CoA. Acetaldehyde + CoA + NAD+ <=> Acetyl-CoA + NADH + H+ (R00228, EC 1.2.1.10). Catalysed by acetaldehyde dehydrogenase: A6035_03395.
- 2-Hydroxymuconate <=> gamma-Oxalocrotonate (R03966, EC 5.3.2.6). Catalysed by 4-oxalocrotonate tautomerase: A6035_06870.

Name of this pathway: Dioxin degradation - Dietzia lutea
KEGG pathway dlu00621
Class: Metabolism > Xenobiotics biodegradation and metabolism
